EMBL GEMs Deinococcus swuensis DY59: genome-scale metabolic model of Deinococcus swuensis DY59
Built automatically with CarveMe from the RefSeq genome (Machado et al. 2018, PMID 30192979).

The model has 1549 reactions, 1125 metabolites and 680 genes. Metabolites by compartment: cytosol 819, periplasm 159, extracellular space 147.
The model file names no subsystems; reactions are grouped by the subsystem or pathway that their identifiers have in BiGG, VMH, KEGG or MetaCyc, so a group may be only a fragment of its pathway.

Subsystems (reactions, genes):
- Exchange and demand reactions: 149, 0
- Cell Envelope Biosynthesis: 120, 48
- Glycerophospholipid metabolism: 115, 15
- Nucleotide Salvage Pathway: 111, 62
- Cofactor and Prosthetic Group Biosynthesis: 101, 80
- Alternate Carbon Metabolism: 93, 70
- Transport, Inner Membrane: 80, 41
- Transport: 79, 51
- Membrane Lipid Metabolism: 49, 18
- Transport, Outer Membrane Porin: 45, 1
- Inorganic Ion Transport and Metabolism: 33, 12
- Arginine and proline metabolism: 24, 27
- Glycolysis / Gluconeogenesis: 24, 29
- Murein Recycling: 23, 11
- Purine and Pyrimidine Biosynthesis: 23, 20
- Transport, extracellular: 22, 17
- Tyrosine, Tryptophan, and Phenylalanine Metabolism: 21, 21
- Methionine Metabolism: 20, 13
- Valine, leucine, and isoleucine metabolism: 19, 18
- Reactions with no subsystem: 19, 13
- Lysine metabolism: 16, 6
- Folate Metabolism: 15, 14
- Citric Acid Cycle: 14, 22
- Cysteine Metabolism: 13, 16
- Histidine metabolism: 13, 14
- Pentose phosphate pathway: 12, 12
- Murein Biosynthesis: 11, 5
- Nucleotides and nucleic acids: 10, 9
- Nitrogen metabolism: 10, 5
- Glycine and Serine Metabolism: 10, 12
- Threonine and Lysine Metabolism: 10, 12
- Pyruvate metabolism: 9, 8
- Membrane Metabolism: 9, 2
- Oxidative Phosphorylation: 9, 9
- Vitamins and Cofactor Biosynthesis: 8, 9
- Aromatic Compound degradation: 7, 2
- Carbohydrates and related molecules: 7, 4
- Amino acids and related molecules: 7, 5
- Phosphate and sulfur: 7, 1
- Anaplerotic Reactions: 7, 8
- Galactose metabolism: 6, 2
- Lipids: 6, 4
- Transport, Outer Membrane: 6, 1
- Amino Acid Metabolism: 6, 6
- Alanine and Aspartate Metabolism: 6, 8
- Sulfur metabolism: 5, 2
- Pyrimidine metabolism: 5, 4
- Energy Metabolism: 5, 4
- Fatty Acid Metabolism: 5, 1
- 4 hydroxyphenylacetate catabolism: 4, 1
- Methylglyoxal Metabolism: 4, 7
- Valine, leucine and isoleucine degradation: 4, 5
- Xylan Metabolism: 4, 1
- Glutamate metabolism: 4, 7
- Glyoxylate and dicarboxylate metabolism: 4, 4
- Lipopolysaccharide Biosynthesis / Recycling: 4, 0
- Aromatic Acid Breakdown: 3, 2
- Tyrosine metabolism: 3, 1
- Fatty Acid Degradation: 3, 5
- Butanoate metabolism: 3, 2
- Glycine, serine and threonine metabolism: 3, 1
- Purine metabolism: 3, 3
- Folate biosynthesis: 3, 2
- Fatty acid activation: 3, 4
- Membrane bioenergetics: 3, 2
- Glycine, serine, alanine, and threonine metabolism: 3, 3
- Central Metabolism: 3, 5
- Nucleotide Metabolism: 2, 2
- Nucleotides: 2, 2
- TCA cycle: 2, 3
- Glycerolipid metabolism: 2, 3
- Tryptophan metabolism: 2, 4
- Starch and sucrose metabolism: 2, 3
- Fructose and mannose metabolism: 2, 2
- Glucan Metabolism: 2, 1
- Sugar Metabolism: 2, 1
- NAD Metabolism: 2, 2
- Biomass and maintenance functions: 2, 2
- Gluconeogenesis: 2, 2
- Respiration: 2, 2
- ATP-driven transport: 2, 11
- Pentose and glucuronate interconversions: 2, 2
- Benzoate degradation: 1, 3
- Aminosugars metabolism: 1, 1
- Carbohydrate Metabolism: 1, 0
- Pyruvate Met: 1, 1
- IMP Biosynthesis: 1, 2
- Redox Metabolism: 1, 1
- Other Amino Acid Metabolism: 1, 2
- Other function: 1, 1
- UTP/CTP de novo Synthesis: 1, 1
- Fatty acid synthesis: 1, 0
- Glycolysis: 1, 2
- One carbon pool by folate: 1, 2
- Glyoxylate Metabolism: 1, 1
- Calvin cycle/Pentose phosphate pathway: 1, 1
- Citrate cycle (TCA cycle): 1, 1
- Channel-type facilitator: 1, 7
- Respiratory chain: 1, 0
- Laminarine Metabolism: 1, 1
- Polyprenyl Metabolism: 1, 1
- Terpenoid backbone biosynthesis: 1, 1
- Inositol phosphate metabolism: 1, 0
- 1 2 Propanediol Catabolism: 1, 0
- Other: 1, 0
- Propanoate metabolism: 1, 1
- CoA Biosynthesis: 1, 1
- Vitamin B6 metabolism: 1, 2
- Cofactor Metabolism: 1, 0
- Alanine, aspartate and glutamate metabolism: 1, 1
- Oxidoreduction of electron transfer metabolites: 1, 1
- Sulfur Cysteine and methionine metabolism: 1, 0
- Lipopolysaccharide biosynthesis: 1, 1
- Cofactor and Prosthetic Group Metabolism: 1, 2
- Thiamine metabolism: 1, 0
- Aminosugar metabolism: 1, 2

Biomass reaction Biomass reaction: 0.000215957 10-Formyltetrahydrofolate + 0.497466 L-Alanine + 0.000215957 S-Adenosyl-L-methionine + 0.286451 L-Arginine + 0.233442 L-Asparagine + 0.233442 L-Aspartate + 52.4155 ATP + 0.00504062 Calcium + 0.00504062 Chloride + 0.000557809 Coenzyme A + 9.68419e-05 Co2+ + 0.129292 CTP + 0.000686609 Cu2+ + 0.0886878 L-Cysteine + 0.0253397 DATP + 0.0261638 DCTP + 0.0261638 DGTP + 0.0253397 DTTP + 0.000215957 Flavin adenine dinucleotide oxidized + 0.00650293 Fe2+ + 0.00756142 Fe3+ + 0.254849 L-Glutamine + 0.254849 L-Glutamate + 0.59329 Glycine + 0.208303 GTP + 47.0666 H2O + 0.0917461 L-Histidine + 0.281354 L-Isoleucine + 0.189029 Potassium + 0.436303 L-Leucine + 0.332324 L-Lysine + 0.148832 L-Methionine + 0.00840103 Magnesium + 0.000215957 5,10-Methylenetetrahydrofolate + 0.000669178 Mn2+ + 9.68419e-05 Menaquinol 8 + 0.00177318 Nicotinamide adenine dinucleotide + 0.000432883 Nicotinamide adenine dinucleotide phosphate + 0.179414 L-Phenylalanine + 0.214074 L-Proline + 0.000215957 Pyridoxal 5'-phosphate + 0.000215957 Riboflavin + 0.208977 L-Serine + 0.004201 Sulfate + 0.000215957 5,6,7,8-Tetrahydrofolate + 0.000215957 Thiamine diphosphate + 0.245675 L-Threonine + 0.0550478 L-Tryptophan + 0.133541 L-Tyrosine + 0.0968419 Undecaprenyl-diphospho-N-acetylmuramoyl-(N-acetylglucosamine)-L-ala-D-glu-meso-2,6-diaminopimeloyl-D-ala-D-ala + 0.139553 UTP + 0.409798 L-Valine + 0.000330231 Zinc => 52.2462 ADP + 52.2462 H+ + 52.242 Phosphate + 0.749462 Diphosphate